Path2Models BMID000000141075: Pyrimidine metabolism
Organism: Zinderia insecticola (strain CARI)
10 reactions and 11 genes.
The model assigns no subsystems; reactions are grouped by the KEGG pathway of their KEGG reaction, so a group may be only a fragment of its pathway. Arrows are two-way because the pipeline did not curate directions.

reaction | equation | compartment | EC | gene rule | PMID
MNXR55759_i: ATP:UDP phosphotransferase | H(+) + UDP + ATP <-> UTP (3-) + ADP | intracellular | 2.7.4.6 | ZICARI_122 | -
MNXR59158_i: UTP:RNA uridylyltransferase | diphosphate(3-) + A 3'-phosphopolynucleotide <-> UTP (3-) + A 3'-phosphopolynucleotide | intracellular | 2.7.7.48, 2.7.7.52, 2.7.7.6 | ZICARI_050 or ZICARI_051 or ZICARI_052 or ZICARI_196 | -
MNXR59157_i: CTP:RNA cytidylyltransferase (DNA-directed) | A 3'-phosphopolynucleotide + CTP(3-) <-> diphosphate(3-) + A 3'-phosphopolynucleotide | intracellular | 2.7.7.48, 2.7.7.6 | ZICARI_050 or ZICARI_051 or ZICARI_052 or ZICARI_196 | -
MNXR14584_i: Deoxycytidine triphosphate:DNA deoxynucleotidyltransferase (DNA-directed) | diphosphate(3-) + DNA <-> dCTP(3-) + DNA | intracellular | 2.7.7.7 | ZICARI_025 or ZICARI_041 or ZICARI_074 or ZICARI_148 or ZICARI_162 | -
MNXR55764_i: ATP:dCDP phosphotransferase | H(+) + ATP + dCDP <-> dCTP(3-) + ADP | intracellular | 2.7.4.6 | ZICARI_122 | -
MNXR14585_i: deoxythymidine triphosphate:DNA deoxynucleotidyltransferase (DNA-directed) | diphosphate(3-) + DNA <-> dTTP(3-) + DNA | intracellular | 2.7.7.7 | ZICARI_025 or ZICARI_041 or ZICARI_074 or ZICARI_148 or ZICARI_162 | -
MNXR55761_i: ATP:dTDP phosphotransferase | H(+) + dTDP + ATP <-> dTTP(3-) + ADP | intracellular | 2.7.4.6 | ZICARI_122 | -
MNXR55760_i: ATP:CDP phosphotransferase | H(+) + CDP + ATP <-> CTP(3-) + ADP | intracellular | 2.7.4.3, 2.7.4.6 | ZICARI_122 | -
MNXR5117_i: NADPH:oxidized-thioredoxin oxidoreductase | H(+) + thioredoxin disulfide + NADPH <-> thioredoxin + NADP(+) | intracellular | 1.6.4.5, 1.8.1.9 | ZICARI_114 | -
MNXR55763_i: ATP:dUDP phosphotransferase | H(+) + ATP + dUDP <-> dUTP(3-) + ADP | intracellular | 2.7.4.6 | ZICARI_122 | -